Protein biosynthesis > translation initiation > Pre-Initiation Complex (PIC) module > eIF3 mRNA-to-PIC binding complex > component eIF3k
Secale cereale, MapMan bin assignment (PLAZA 5.0)

Identifier: 17.4.1.3.11
Parent bin: Protein biosynthesis > translation initiation > Pre-Initiation Complex (PIC) module > eIF3 mRNA-to-PIC binding complex

Genes assigned to this bin (2):
- GWHGASIY008191
- GWHGASIY008474
